Sulfoquinovose metabolism - Paenibacillus polymyxa CR1
KEGG pathway ppol00566
Organism: Paenibacillus polymyxa CR1 (Prokaryotes > Bacteria > Bacilli > Paenibacillus)
Derived from the reference map by orthology, which does not show that the pathway is active here.

Reactions
- (2S)-3-Sulfolactaldehyde => (S)-3-Sulfolactate. (2S)-3-Sulfolactaldehyde + NADP+ + H2O <=> (S)-3-Sulfolactate + NADPH + H+ (R11678, EC 1.2.1.97). Catalysed by 3-sulfolactaldehyde dehydrogenase: X809_03200.
- Links (2S)-3-Sulfolactaldehyde and (S)-3-Sulfolactate. (2S)-3-Sulfolactaldehyde + NAD+ + H2O <=> (S)-3-Sulfolactate + NADH + H+ (R11677, EC 1.2.1.97). Catalysed by 3-sulfolactaldehyde dehydrogenase: X809_03200.
- (2R)-3-Sulfolactate <=> 3-Sulfopyruvate. (2R)-3-Sulfolactate + NAD+ <=> 3-Sulfopyruvate + NADH + H+ (R07136, EC 1.1.1.37). Catalysed by malate dehydrogenase: X809_08645.
